Urea cycle in Daphnia magna

Class: Nitrogen metabolism. Proteins placed by automatic annotation (unreviewed entries).

Sub-pathway: (N(omega)-L-arginino)succinate from L-aspartate and L-citrulline
Step 1 of 1: argininosuccinate synthase (EC 6.3.4.5). Genes: APZ42_014954 (A0A162P1R3)
  L-citrulline + L-aspartate + ATP = 2-(N(omega)-L-arginino)succinate + AMP + diphosphate + H(+) [RHEA:10932]

Sub-pathway: L-ornithine and urea from L-arginine
Step 1 of 1: arginase (EC 3.5.3.1). Genes: APZ42_011415 (A0A162SNF5)
  L-arginine + H2O = urea + L-ornithine [RHEA:20569]

Not placed at a step:
Other members. Genes: APZ42_002241 (A0A164IEM5)
